# Phytohormone action > brassinosteroid > perception and signal transduction > receptor complex > receptor protein kinase (BRI/BRL)

Organism: Arabidopsis thaliana
Source: MapMan bin assignment (PLAZA 5.0)

Genes assigned to this bin (4):
- BRI1 (Leucine-rich receptor-like protein kinase family protein)
- BRL1 (BRI1 like)
- BRL2 (BRI1-like 2)
- BRL3 (BRI1-like 3)

Identifier: 11.3.2.1.1
Parent bin: Phytohormone action > brassinosteroid > perception and signal transduction > receptor complex
